Response to Drought

Organism: Jatropha curcas
Source: Plant Reactome R-JCU-9623744

Inferred computationally, by protein orthology, from the curated rice pathway; names of forms and residue numbers follow that pathway's proteins.

Parent pathway: Responses to stimuli: abiotic stimuli and stresses
Contains the pathways:
- HSFA7/ HSFA6B-regulatory network-induced by drought and ABA.
- Abscisic acid (ABA) mediated signaling

Members (sub-pathways included) (9): JcCA0075601.10, JcCA0116261.10, JcCA0126401.10, JcCA0153201.20, JcCA0296331.20, JcCA0304071.10, JcCB0117661.10, JcCB0269811.10, JcCB0295461.10